EIF5A hypusination in Trachymyrmex septentrionalis

Class: Protein modification. Proteins placed by automatic annotation (unreviewed entries).

Member: deoxyhypusine monooxygenase (EC 1.14.99.29). Genes: ALC56_08269 (A0A151JV63)
  [eIF5A protein]-deoxyhypusine + AH2 + O2 = [eIF5A protein]-hypusine + A + H2O [RHEA:14101]
